Steroid biosynthesis in Cyanidioschyzon merolae strain 10D
Subsystem of Path2Models BMID000000141432, a genome-scale metabolic model of Cyanidioschyzon merolae strain 10D. It holds 17 reactions and 10 genes.
The model assigns no subsystems; reactions are grouped by the KEGG pathway of their KEGG reaction, so a group may be only a fragment of its pathway. Arrows are two-way because the pipeline did not curate directions.

1. R07486, EC 1.14.21.6, 1.3.3.-
   2 H(+) + 5-dehydroavenasterol <-> avenasterol  (intracellular)
   Genes: CMC055C

2. R07485, EC 1.14.13.72
   (Z)-24-ethylidenelophenol <-> avenasterol  (intracellular)
   Genes: CYME_CMM277C

3. 5alpha-cholest-7-en-3beta-ol, NADH:oxygen 5-oxidoreductase, EC 1.14.21.6
   2 H2O + cholesta-5,7-dien-3beta-ol + NAD(+) <-> H(+) + NADH(2-) + dioxygen + 5alpha-cholest-7-en-3beta-ol  (intracellular)
   Genes: CMC055C

4. 5alpha-cholest-7-en-3beta-ol, NADPH:oxygen 5-oxidoreductase, EC 1.14.21.6, 1.3.3.2
   2 H2O + NADP(+) + cholesta-5,7-dien-3beta-ol <-> H(+) + dioxygen + NADPH + 5alpha-cholest-7-en-3beta-ol  (intracellular)
   Genes: CMC055C

5. sterol,NADPH:oxygen oxidoreductase (14-methyl cleaving), EC 1.14.13.70
   4 H2O + formate + 3 NADP(+) + 4α-methyl-5α-ergosta-8,14,24(28)-trien-3β-ol <-> 2 H(+) + obtusifoliol + 3 dioxygen + 3 NADPH  (intracellular)
   Genes: CYME_CMS319C

6. Lanosterol,NADPH:oxygen oxidoreductase (14-methyl cleaving), EC 1.14.13.70
   2 H(+) + 3 dioxygen + lanosterol + 3 NADPH <-> 4,4-dimethyl-5alpha-cholesta-8,14,24-trien-3beta-ol + 4 H2O + formate + 3 NADP(+)  (intracellular)
   Genes: CYME_CMS319C

7. 5alpha-cholest-7-en-3beta-ol, NAD(P)H:oxygen 5-oxidoreductase, EC 1.14.21.6
   H(+) + ergosta-5,7,24(28)-trien-3beta-ol + NADPH <-> NADP(+) + episterol  (intracellular)
   Genes: CMC055C

8. R07491, EC 1.14.21.6
   episterol <-> ergosta-5,7,24(28)-trien-3beta-ol  (intracellular)
   Genes: CMC055C

9. R07490, EC 1.14.13.72
   episterol <-> 24-methylidenelophenol  (intracellular)
   Genes: CYME_CMM277C

10. R07494, EC 1.1.1.170
   CO(2) + 3-dehydro-4-methylzymosterol + NADPH <-> 4α-carboxy-4β-methyl-5α-cholesta-8,24-dien-3β-ol + NADP(+)  (intracellular)
   Genes: CYME_CMP217C

11. presqualene-diphosphate diphosphate-lyase (reducing, squalene-forming), EC 1.3.1.-, 1.3.1.96, 2.5.1.21
   H(+) + presqualene diphosphate + NADPH <-> diphosphate(3-) + squalene + NADP(+)  (intracellular)
   Genes: CYME_CMG178C

12. squalene,NADPH:oxygen oxidoreductase (2,3-epoxidizing), EC 1.14.13.132, 1.14.99.7
   H(+) + squalene + dioxygen + NADPH <-> (S)-2,3-epoxysqualene + H2O + NADP(+)  (intracellular)
   Genes: CYME_CMH256C

13. farnesyl-diphosphate:farnesyl-diphosphate farnesyltransferase, EC 2.5.1.-, 2.5.1.103, 2.5.1.21, 2.5.1.96
   2 Farnesyl diphosphate <-> diphosphate(3-) + presqualene diphosphate  (intracellular)
   Genes: CYME_CMG178C

14. R07481, EC 2.1.1.41
   H(+) + S-adenosyl-L-homocysteine + 24-methylenecycloartanol <-> cycloartenol + S-adenosyl-L-methionine  (intracellular)
   Genes: CYME_CMP275C

15. S-Adenosyl-L-methionine:zymosterol C-methyltransferase, EC 2.1.1.41
   H(+) + fecosterol + S-adenosyl-L-homocysteine <-> S-adenosyl-L-methionine + zymosterol  (intracellular)
   Genes: CYME_CMP275C

16. R07489
   sitosterol <-> phytosterol  (intracellular)
   Genes: CYME_CMJ270C or CYME_CMJ284C

17. cholesterol ester acylhydrolase, EC 3.1.1.13
   H2O + cholesterol ester <-> cholesterol + fatty acid anion  (intracellular)
   Genes: CYME_CMJ049C

Genes: CMC055C, CYME_CMS319C, CYME_CMP275C, CYME_CMP217C, CYME_CMJ270C, CYME_CMJ284C, CYME_CMJ049C, CYME_CMM277C, CYME_CMG178C, CYME_CMH256C